# miR-502 (seed AUGCACC)

Organism: Canis lupus familiaris
Source: TargetScanHuman 8.0
Method: default predictions from seed matches in 3' UTRs; a lower score predicts stronger repression; sites lie in this species' sequence aligned to the human 3' UTR, and genes are matched by the human symbol

Members: cfa-miR-502 AAUGCACCUGGGCAAGGAUUCA

Cumulative weighted context++ score -0.4 or lower (20):
- PHOX2B (paired like homeobox 2B)
- TARDBP (TAR DNA binding protein)
- SEC63 (SEC63 homolog, protein translocation regulator)
- KCTD9 (potassium channel tetramerization domain containing 9)
- MYCN (MYCN proto-oncogene, bHLH transcription factor)
- NDUFA6 (NADH:ubiquinone oxidoreductase subunit A6)
- TSHZ3 (teashirt zinc finger homeobox 3)
- CLDN11 (claudin 11)
- DCUN1D5 (defective in cullin neddylation 1 domain containing 5)
- MYNN (myoneurin)
- NAP1L5 (nucleosome assembly protein 1 like 5)
- STRN (striatin)
- SAMD12 (sterile alpha motif domain containing 12)
- SEMA3C (semaphorin 3C)
- COX7C (cytochrome c oxidase subunit 7C)
- KPNA4 (karyopherin subunit alpha 4)
- RBMS1 (RNA binding motif single stranded interacting protein 1)
- ARPP21 (cAMP regulated phosphoprotein 21)
- UBE2H (ubiquitin conjugating enzyme E2 H)
- PPP2R2C (protein phosphatase 2 regulatory subunit Bgamma)

Score from -0.4 to -0.2 (68):
- ARL6IP6 (ADP ribosylation factor like GTPase 6 interacting protein 6)
- REEP5 (receptor accessory protein 5)
- ZFHX4 (zinc finger homeobox 4)
- PSMD11 (proteasome 26S subunit, non-ATPase 11)
- LMX1A (LIM homeobox transcription factor 1 alpha)
- CBLL1 (Cbl proto-oncogene like 1)
- EVX2 (even-skipped homeobox 2)
- PTBP2 (polypyrimidine tract binding protein 2)
- BCL7A (BAF chromatin remodeling complex subunit BCL7A)
- SLA2 (Src like adaptor 2)
- ELAVL2 (ELAV like RNA binding protein 2)
- ESRRG (estrogen related receptor gamma)
- ZMYM4 (zinc finger MYM-type containing 4)
- LIN7C (lin-7 homolog C, crumbs cell polarity complex component)
- RNF215 (ring finger protein 215)
- CRTC1 (CREB regulated transcription coactivator 1)
- CPEB2 (cytoplasmic polyadenylation element binding protein 2)
- AHR (aryl hydrocarbon receptor)
- RPRD1B (regulation of nuclear pre-mRNA domain containing 1B)
- GAN (gigaxonin)
- RCC2 (regulator of chromosome condensation 2)
- ANP32E (acidic nuclear phosphoprotein 32 family member E)
- YY1 (YY1 transcription factor)
- KRAS (KRAS proto-oncogene, GTPase)
- STIM2 (stromal interaction molecule 2)
- TFDP2 (transcription factor Dp-2)
- ZRANB2 (zinc finger RANBP2-type containing 2)
- ST8SIA2 (ST8 alpha-N-acetyl-neuraminide alpha-2,8-sialyltransferase 2)
- HMGCS1 (3-hydroxy-3-methylglutaryl-CoA synthase 1)
- POU4F1 (POU class 4 homeobox 1)
- CIT (citron rho-interacting serine/threonine kinase)
- ADAMTS3 (ADAM metallopeptidase with thrombospondin type 1 motif 3)
- KIAA0087
- SHPRH (SNF2 histone linker PHD RING helicase)
- CRISPLD1 (cysteine rich secretory protein LCCL domain containing 1)
- RP11-195F19.5
- SOX4 (SRY-box transcription factor 4)
- UBE2E2 (ubiquitin conjugating enzyme E2 E2)
- TENM2 (teneurin transmembrane protein 2)
- CSDE1 (cold shock domain containing E1)
- TET3 (tet methylcytosine dioxygenase 3)
- SCN2B (sodium voltage-gated channel beta subunit 2)
- OSBPL3 (oxysterol binding protein like 3)
- HOXD10 (homeobox D10)
- FNIP2 (folliculin interacting protein 2)
- DOK6 (docking protein 6)
- RNF144A (ring finger protein 144A)
- PPP4R2 (protein phosphatase 4 regulatory subunit 2)
- SPOCK1 (SPARC (osteonectin), cwcv and kazal like domains proteoglycan 1)
- HOXC11 (homeobox C11)
- POU3F1 (POU class 3 homeobox 1)
- FZD4 (frizzled class receptor 4)
- RAP1A (RAP1A, member of RAS oncogene family)
- B4GALNT3 (beta-1,4-N-acetyl-galactosaminyltransferase 3)
- USP38 (ubiquitin specific peptidase 38)
- CFAP44 (cilia and flagella associated protein 44)
- KCNA1 (potassium voltage-gated channel subfamily A member 1)
- ZBTB43 (zinc finger and BTB domain containing 43)
- FBN2 (fibrillin 2)
- RAI14 (retinoic acid induced 14)
- SNX30 (sorting nexin family member 30)
- ZC3H12C (zinc finger CCCH-type containing 12C)
- PSD3 (pleckstrin and Sec7 domain containing 3)
- CDK6 (cyclin dependent kinase 6)
- PPP2R5E (protein phosphatase 2 regulatory subunit B'epsilon)
- ADAM12 (ADAM metallopeptidase domain 12)
- KDM7A (lysine demethylase 7A)
- AFF4 (ALF transcription elongation factor 4)

Score weaker than -0.2, or not scored (123):
ABI2, ACACB, ACTN1, ACVR2B, ADCY2, AGFG1, AMER2, AMOTL1, APC, ARID5B, ARIH1, ASPHD2, ATXN3, BMPR2, BRI3BP, CACNA1E, CALD1, CBFA2T2, CBL, CCDC50, CDH5, CDYL2, CFL2, CLEC14A, CRAMP1L,
CSNK1A1, CXorf23, DCC, DDI2, EEA1, EIF4E, EML6, FAM131B, FBXO30, FBXO41, FJX1, FOXO3, FXR1, GABPA, GALNT1, GNAQ, GNPTG, GRIA1, HACL2, HYCC2, JAG2, JDP2, KCMF1, KCNC3, KCND3,
KDM4A, KLF12, LDHA, LOC486082, LUZP1, LYSMD3, MACROD2, MED28, MEF2A, MLLT6, MSH2, MXD4, NCOA4, NDRG3, NPEPPS, NRAS, NRP2, OGT, ONECUT2, OTUD4, PAFAH1B1, PAFAH1B2, PCDH17, PDE3B, PDE8B,
PDZD2, PEX5L, PRXL2B, PSIP1, PTPRF, PVRL4, RAB30, RBM41, RGS17, RNF38, RP11-766F14.2, RPL15, RUNX1T1, SBNO1, SCN2A, SEMA4G, SETD7, SH3PXD2A, SIM1, SKP1, SLC8A2, SLITRK3, SMIM13, SNX13, SPRED3,
SREK1, STK24, SYNE2, TENT2, TGFBR3, TIMM8A, TMEM151B, TMEM198, TMEM242, TMEM248, TMEM65, TNFRSF4, TRERF1, TSPAN4, UBA2, UBE2R2, UCHL5, UNC80, USP37, WDR82, ZBTB20, ZNF207, ZNF496
